Organism: Nocardia flavorosea. Proteins placed by automatic annotation (unreviewed entries).

Member: glycine hydroxymethyltransferase (EC 2.1.2.1). Genes: glyA (HGA15_05275, A0A846YCV5)
  (6R)-5,10-methylene-5,6,7,8-tetrahydrofolate + glycine + H2O = (6S)-5,6,7,8-tetrahydrofolate + L-serine [RHEA:15481]
Member: methylenetetrahydrofolate reductase (NADH) (EC 1.5.1.54); methylenetetrahydrofolate reductase [NAD(P)H] (EC 1.5.1.20). Genes: HGA15_19680 (A0A846YM59), HGA15_21900 (A0A846YMR1)
  (6S)-5-methyl-5,6,7,8-tetrahydrofolate + NAD(+) = (6R)-5,10-methylene-5,6,7,8-tetrahydrofolate + NADH + H(+) [RHEA:19821]
Member: methylenetetrahydrofolate dehydrogenase (NADP(+)) (EC 1.5.1.5); methenyltetrahydrofolate cyclohydrolase (EC 3.5.4.9). Genes: folD (HGA15_22535, A0A846YMA3)
  (6R)-5,10-methylene-5,6,7,8-tetrahydrofolate + NADP(+) = (6R)-5,10-methenyltetrahydrofolate + NADPH [RHEA:22812]
  (6R)-5,10-methenyltetrahydrofolate + H2O = (6R)-10-formyltetrahydrofolate + H(+) [RHEA:23700]

Pathway: tetrahydrofolate interconversion (one-carbon metabolism) in Nocardia flavorosea.
